ErbB signaling pathway - Scomber japonicus (chub mackerel)
KEGG pathway sjo04012
Organism: Scomber japonicus (chub mackerel) (Eukaryotes > Animals > Fishes > other Teleostei)
The steps and any description are KEGG's general ones. This genome's genes are matched to them by orthology.
Class: Environmental Information Processing > Signal transduction

[Interactions and regulation (reference wiring, genes placed by orthology)]
egf activates egfra/128382094 [EGFR].
egfra/128382094 [EGFR] activates plcg1/plcg2/128361401 [PLCG1], stat5a/128381015 [STAT5B], crk/crkl/128371284 [CRK] and shc1 group (shc1, shc2, shc3, 128360851 [SHC4]) by phosphorylation.
egfra/128382094 [EGFR] activates src/128356292 [SRC] and grb2a/grb2b.
plcg1/plcg2/128361401 [PLCG1] is linked to camk2b1 group (camk2b1, camk2a, camk2g2, camk2d2, camk2b2, camk2d1, 128381050 [CAMK2]) via D-myo-Inositol 1,4,5-trisphosphate.
plcg1/plcg2/128361401 [PLCG1] is linked to prkcab group (prkcab, prkcg, 128372880 [PRKCA], 128378636 [PRKCB], 128380002 [PRKCB]) via Diacylglycerol.
src/128356292 [SRC] activates ptk2aa/128365761 [PTK2] by phosphorylation.
crk/crkl/128371284 [CRK] activates abl1/abl2.
shc1 group activates grb2a/grb2b.
grb2a/grb2b activates sos2/128375833 [SOS].
sos2/128375833 [SOS] activates hrasa/kras/zgc:55558.
hrasa/kras/zgc:55558 activates braf/raf1a/araf.
braf/raf1a/araf activates map2k1/map2k2a by phosphorylation.
map2k1/map2k2a activates mapk1/mapk3 by phosphorylation.
mapk1/mapk3 activates myca/128368661 [MYC] by phosphorylation.
grb2a/grb2b activates gab1/128383807 [GAB1].
gab1/128383807 [GAB1] activates pik3cd group (pik3cd, pik3cb, pik3ca, pik3r2, pik3r1, 128368727 [PIK3CA_B_D], zgc:158659, 128362253 [PIK3R1_2_3], 128362334 [PIK3R1_2_3], 128368529 [PIK3R1_2_3]).
pik3cd group is linked to akt2 group (akt2, akt3a, akt3b, akt1, 128371932 [AKT]) via Phosphatidylinositol-3,4,5-trisphosphate.
akt2 group activates mtor by phosphorylation.
akt2 group inhibits badb, gsk3ba, cdkn1ba/cdkn1bb and cdkn1d/cdkn1a by phosphorylation.
mtor activates rps6kb1b/rps6kb1a/128371485 [RPS6KB] by phosphorylation.
mtor inhibits 128365300 [EIF4EBP1]/128380209 [EIF4EBP1] by phosphorylation.
egfra/128382094 [EGFR] activates plcg1/plcg2/128361401 [PLCG1], cbl/cblb, stat5a/128381015 [STAT5B] and crk/crkl/128371284 [CRK] by phosphorylation.
egfra/128382094 [EGFR] activates src/128356292 [SRC] and grb2a/grb2b.
egfra/128382094 [EGFR] acts indirectly on nck1b.
nck1b activates pak2b group (pak2b, pak4, pak5, 128375567 [PAK2], 128371649 [PAK3], 128375412 [PAK6], 128377367 [PAK6]).
pak2b group acts indirectly on map2k4a/map2k4b/map2k7.
map2k4a/map2k4b/map2k7 activates mapk9 group (mapk9, mapk8a, mapk10, mapk8b) by phosphorylation.
mapk9 group activates jun/june/128368559 [JUN] by phosphorylation.
tgfa activates egfra/128382094 [EGFR].
btc activates egfra/128382094 [EGFR] and si:ch73-383l1.1/128367544 [ERBB4].
si:ch73-383l1.1/128367544 [ERBB4] activates shc1 group by phosphorylation.
si:ch73-383l1.1/128367544 [ERBB4] activates grb2a/grb2b and pik3cd group.
si:ch73-383l1.1/128367544 [ERBB4] activates stat5a/128381015 [STAT5B] by phosphorylation.
hbegfa activates egfra/128382094 [EGFR] and si:ch73-383l1.1/128367544 [ERBB4].
128364175 [EREG] activates egfra/128382094 [EGFR] and si:ch73-383l1.1/128367544 [ERBB4].
erbb2 activates shc1 group by phosphorylation.
erbb2 activates grb2a/grb2b.
nrg2b/128371248 [NRG2] activates erbb3a/erbb3b and si:ch73-383l1.1/128367544 [ERBB4].
erbb3a/erbb3b activates pik3cd group.
The complex of erbb3a/erbb3b + erbb2 activates shc1 group by phosphorylation.
The complex of erbb3a/erbb3b + erbb2 activates grb2a/grb2b.
nrg3b/128373310 [NRG3] activates si:ch73-383l1.1/128367544 [ERBB4].
128359411 [NRG4] activates si:ch73-383l1.1/128367544 [ERBB4].
The complex of si:ch73-383l1.1/128367544 [ERBB4] + erbb2 activates shc1 group by phosphorylation.
The complex of si:ch73-383l1.1/128367544 [ERBB4] + erbb2 activates grb2a/grb2b and pik3cd group.

[Genes]
pik3cd (128357418): phosphatidylinositol 4,5-bisphosphate 3-kinase catalytic subunit delta isoform [K00922; EC 2.7.1.153]
pik3cb (128360701): phosphatidylinositol 4,5-bisphosphate 3-kinase catalytic subunit beta isoform [K00922; EC 2.7.1.153]
pik3ca (128361329): phosphatidylinositol 4,5-bisphosphate 3-kinase catalytic subunit alpha isoform [K00922; EC 2.7.1.153]
128368727: phosphatidylinositol 4,5-bisphosphate 3-kinase catalytic subunit alpha isoform [K00922; EC 2.7.1.153]
zgc:158659 (128384054): phosphatidylinositol 4,5-bisphosphate 3-kinase catalytic subunit alpha isoform [K00922; EC 2.7.1.153]
plcg1 (128357219): 1-phosphatidylinositol 4,5-bisphosphate phosphodiesterase gamma-1 isoform X1 [K01116; EC 3.1.4.11]
128361401: 1-phosphatidylinositol 4,5-bisphosphate phosphodiesterase gamma-1-like isoform X1 [K01116; EC 3.1.4.11]
badb (128383316): BCL2 associated agonist of cell death b isoform X1 [K02158]
128362253: phosphoinositide-3-kinase regulatory subunit alpha/beta/delta [K02649]
128362334: phosphoinositide-3-kinase regulatory subunit alpha/beta/delta [K02649]
128368529: phosphoinositide-3-kinase regulatory subunit alpha/beta/delta [K02649]
pik3r2 (128369279): phosphatidylinositol 3-kinase regulatory subunit beta [K02649]
pik3r1 (128380785): phosphatidylinositol 3-kinase regulatory subunit alpha isoform X1 [K02649]
128372880: protein kinase C alpha type-like [K02677; EC 2.7.11.13]
prkcab (128378482): protein kinase C alpha type isoform X1 [K02677; EC 2.7.11.13]
hrasa (128359229): HRas proto-oncogene, GTPase a [K02833]
gsk3ba (128368261): glycogen synthase kinase-3 beta isoform X1 [K03083; EC 2.7.11.26]
sos2 (128375047): son of sevenless homolog 2 [K03099]
128375833: son of sevenless [K03099]
egf (128362833): pro-epidermal growth factor [K04357]
egfra (128368535): epidermal growth factor receptor [K04361; EC 2.7.10.1]
128382094: melanoma receptor tyrosine-protein kinase-like [K04361; EC 2.7.10.1]
grb2a (128366075): growth factor receptor-bound protein 2a [K04364]
grb2b (128378768): growth factor receptor-bound protein 2b [K04364]
braf (128353393): serine/threonine-protein kinase B-raf isoform X1 [K04365; EC 2.7.11.1]
raf1a (128357963): raf-1 proto-oncogene, serine/threonine kinase a isoform X1 [K04366; EC 2.7.11.1]
map2k1 (128359279): dual specificity mitogen-activated protein kinase kinase 1 [K04368; EC 2.7.12.2]
map2k2a (128361721): dual specificity mitogen-activated protein kinase kinase 2a [K04369; EC 2.7.12.2]
mapk1 (128364483): mitogen-activated protein kinase 1 [K04371; EC 2.7.11.24]
mapk3 (128378997): mitogen-activated protein kinase 3 [K04371; EC 2.7.11.24]
128368661: transcriptional regulator Myc-like [K04377]
myca (128382709): transcriptional regulator Myc-A isoform X1 [K04377]
pak2b (128361625): serine\/threonine-protein kinase PAK 2b [K04410; EC 2.7.11.1]
128375567: serine\/threonine-protein kinase PAK 2-like isoform X1 [K04410; EC 2.7.11.1]
map2k4a (128378694): dual specificity mitogen-activated protein kinase kinase 4a isoform X1 [K04430; EC 2.7.12.2]
map2k4b (128381649): dual specificity mitogen-activated protein kinase kinase 4b isoform X1 [K04430; EC 2.7.12.2]
map2k7 (128364664): dual specificity mitogen-activated protein kinase kinase 7 isoform X1 [K04431; EC 2.7.12.2]
crk (128360583): C-crk adapter molecule crk [K04438]
128371284: C-crk adapter molecule crk [K04438]
crkl (128380206): C-crk adapter molecule crk [K04438]
mapk9 (128362500): mitogen-activated protein kinase 9 [K04440; EC 2.7.11.24]
mapk8a (128372422): mitogen-activated protein kinase 8 isoform X1 [K04440; EC 2.7.11.24]
mapk10 (128380720): mitogen-activated protein kinase 10 isoform X1 [K04440; EC 2.7.11.24]
mapk8b (128380895): mitogen-activated protein kinase 8 isoform X1 [K04440; EC 2.7.11.24]
jun (128362425): transcription factor AP-1 [K04448]
128368559: transcription factor Jun-like [K04448]
june (128380084): junE proto-oncogene, AP-1 transcription factor subunit [K04448]
akt2 (128360590): RAC-beta serine/threonine-protein kinase [K04456; EC 2.7.11.1]
128371932: RAC-beta serine\/threonine-protein kinase-like [K04456; EC 2.7.11.1]
akt3a (128372947): RAC-gamma serine/threonine-protein kinase [K04456; EC 2.7.11.1]
akt3b (128374961): LOW QUALITY PROTEIN: RAC-gamma serine/threonine-protein kinase [K04456; EC 2.7.11.1]
akt1 (128375416): RAC-alpha serine/threonine-protein kinase [K04456; EC 2.7.11.1]
camk2b1 (128364114): calcium\/calmodulin-dependent protein kinase (CaM kinase) II beta 1 isoform X1 [K04515; EC 2.7.11.17]
camk2a (128371841): calcium\/calmodulin-dependent protein kinase type II subunit alpha isoform X1 [K04515; EC 2.7.11.17]
camk2g2 (128372629): calcium\/calmodulin-dependent protein kinase type II subunit gamma isoform X1 [K04515; EC 2.7.11.17]
camk2d2 (128377658): calcium\/calmodulin-dependent protein kinase type II delta 2 chain [K04515; EC 2.7.11.17]
camk2b2 (128379904): LOW QUALITY PROTEIN: calcium\/calmodulin-dependent protein kinase type II subunit beta [K04515; EC 2.7.11.17]
128381050: calcium\/calmodulin-dependent protein kinase type II subunit gamma-like isoform X1 [K04515; EC 2.7.11.17]
camk2d1 (128384289): calcium\/calmodulin-dependent protein kinase type II delta 1 chain [K04515; EC 2.7.11.17]
rps6kb1b (128360431): ribosomal protein S6 kinase beta-1 [K04688; EC 2.7.11.1]
rps6kb1a (128371140): ribosomal protein S6 kinase beta-1 [K04688; EC 2.7.11.1]
128371485: ribosomal protein S6 kinase beta-2-like [K04688; EC 2.7.11.1]
cbl (128360348): E3 ubiquitin-protein ligase CBL [K04707; EC 2.3.2.27]
erbb2 (128380955): receptor tyrosine-protein kinase erbB-2 isoform X1 [K05083; EC 2.7.10.1]
erbb3a (128355256): receptor tyrosine-protein kinase erbB-3a [K05084; EC 2.7.10.1]
erbb3b (128356818): receptor tyrosine-protein kinase erbB-3b [K05084; EC 2.7.10.1]
si:ch73-383l1.1 (128354541): receptor tyrosine-protein kinase erbB-4 [K05085; EC 2.7.10.1]
128367544: receptor tyrosine-protein kinase erbB-4-like [K05085; EC 2.7.10.1]
nrg2b (128363072): neuregulin 2b [K05456]
128371248: pro-neuregulin-2, membrane-bound isoform-like [K05456]
128373310: pro-neuregulin-3, membrane-bound isoform [K05457]
nrg3b (128380937): LOW QUALITY PROTEIN: pro-neuregulin-3, membrane-bound isoform [K05457]
128359411: pro-neuregulin-4, membrane-bound isoform-like [K05458]
128356292: proto-oncogene tyrosine-protein kinase Src-like isoform X1 [K05704; EC 2.7.10.2]
src (128357986): proto-oncogene tyrosine-protein kinase Src [K05704; EC 2.7.10.2]
128365761: focal adhesion kinase 1-like isoform X1 [K05725; EC 2.7.10.2]
ptk2aa (128374719): protein tyrosine kinase 2aa [K05725; EC 2.7.10.2]
128371649: serine\/threonine-protein kinase PAK 3 [K05733; EC 2.7.11.1]
pak4 (128360709): serine\/threonine-protein kinase PAK 4 [K05734; EC 2.7.11.1]
128375412: serine\/threonine-protein kinase PAK 6 [K05735; EC 2.7.11.1]
128377367: serine\/threonine-protein kinase PAK 6-like [K05735; EC 2.7.11.1]
pak5 (128376752): serine\/threonine-protein kinase PAK 5 [K05736; EC 2.7.11.1]
plcg2 (128358370): 1-phosphatidylinositol 4,5-bisphosphate phosphodiesterase gamma-2 [K05859; EC 3.1.4.11]
shc1 (128367075): SHC-transforming protein 1 [K06279]
abl1 (128380509): tyrosine-protein kinase ABL1 isoform X1 [K06619; EC 2.7.10.2]
cdkn1ba (128353391): cyclin-dependent kinase inhibitor 1B [K06624]
cdkn1bb (128359124): cyclin-dependent kinase inhibitor 1B [K06624]
cdkn1d (128353371): cyclin-dependent kinase inhibitor 1A [K06625]
cdkn1a (128356198): cyclin-dependent kinase inhibitor 1A [K06625]
mtor (128356865): serine/threonine-protein kinase mTOR isoform X1 [K07203; EC 2.7.11.1]
128365300: eukaryotic translation initiation factor 4E binding protein 1 [K07205]
128380209: eukaryotic translation initiation factor 4E binding protein 1 [K07205]
nck1b (128382616): NCK adaptor protein 1 [K07365]
kras (128358543): GTPase KRas isoform X1 [K07827]
zgc:55558 (128378744): GTPase KRas isoform X1 [K07827]
hbegfa (128362666): heparin-binding EGF-like growth factor [K08523]
tgfa (128355279): LOW QUALITY PROTEIN: protransforming growth factor alpha [K08774]
araf (128364280): serine\/threonine-protein kinase A-Raf isoform X1 [K08845; EC 2.7.11.1]
abl2 (128361467): tyrosine-protein kinase ABL2 isoform X1 [K08887; EC 2.7.10.2]
gab1 (128370643): GRB2-associated-binding protein 1 [K09593]
128383807: GRB2-associated-binding protein 1-like [K09593]
btc (128380370): betacellulin [K09783]
128364175: proepiregulin-like [K09784]
stat5a (128378374): signal transducer and activator of transcription 5A isoform X1 [K11224]
128381015: signal transducer and activator of transcription 5B-like [K11224]
shc2 (128361370): SHC-transforming protein 2 [K17447]
shc3 (128380306): SHC-transforming protein 3 [K17448]
128360851: SHC-transforming protein 4 [K17449]
128378636: protein kinase C beta type [K19662; EC 2.7.11.13]
128380002: protein kinase C beta type-like [K19662; EC 2.7.11.13]
prkcg (128365943): protein kinase C alpha type [K19663; EC 2.7.11.13]
cblb (128371668): E3 ubiquitin-protein ligase CBL-B-B [K22517; EC 2.3.2.27]
